AGORA2 Brevibacterium casei S18, a genome-scale metabolic model of Brevibacterium casei S18: subsystems with one or two reactions

Aminobenzoate degradation
1. 4-Nitrophenyl phosphate phosphohydrolase, EC 3.1.3.1, 3.1.3.2, 3.1.3.41
   4-nitrophenyl phosphate(2-) + H2O -> H+ + phosphate + 4-Hydroxynitrobenzene, p-Nitrophenol  (cytosol)
   Genes: g.25726.CDS.2875

Oxidative phosphorylation
1. Cytochrome Cbb3 oxidase (Ubiquinol), EC 1.10.3.10
   4 H+ [cytosol] + 0.5 O2 [cytosol] + Ubiquinol-8 [cytosol] -> H2O [cytosol] + 4 H+ [extracellular space] + Ubiquinone-8 [cytosol]
   Genes: 1229781.4.624_5.peg or 1229781.4.625_6.peg or 1229781.4.626_8.peg or 1229781.4.630_7.peg
2. Inorganic Diphosphatase, EC 3.6.1.1
   H2O + Diphosphate -> H+ + 2 phosphate  (cytosol)
   Genes: g.25726.CDS.3153

Drug metabolism
1. Cytidine Deaminase (Gemcitabine)
   Gemcitabine + H2O + H+ -> 2,2-Difluorodeoxyuridine + Ammonium  (cytosol)
   Genes: 1229781.4.748.peg
2. Cytosine Deaminase (5-Fluorocytosine)
   5-Fluorocytosine + H2O + H+ -> 5-Fluorouracil + Ammonium  (cytosol)
   Genes: 1229781.4.3095.peg

tRNA Charging
1. Glutamyl-tRNA synthetase, EC 6.1.1.17
   ATP + L-glutamate + tRNA (Glu) -> AMP + L-Glutamyl-tRNA(Glu) + Diphosphate  (cytosol)
   Genes: g.25726.CDS.1763

Tetrahydrobiopterin metabolism
1. GTP Cyclohydrolase I, EC 3.5.4.16
   GTP + H2O -> 7,8-dihydroneopterin 3-triphosphate(4-) + Formate + H+  (cytosol)
   Genes: 1229781.4.3099_1.peg
2. Tetrahydrobiopterin-4A-Carbinolamine Dehydratase
   4a-hydroxytetrahydrobiopterin -> 6,7-dihydrobiopterin + H2O  (cytosol)
   Genes: g.25726.CDS.3000

Miscellaneous
1. Carboxylic Acid Dissociation, EC 4.2.1.1
   CO2 + H2O <-> H+ + Bicarbonate  (cytosol)
   Genes: g.25726.CDS.769
2. Peroxidase (Multiple Substrates), EC 1.11.1.21, 1.11.1.6, 1.11.1.7
   Hydrogen peroxide + methanol -> formaldehyde + 2 H2O  (cytosol)
   Genes: (g.25726.CDS.2819 or g.25726.CDS.845 or g.25726.CDS.2223) or g.25726.CDS.2819

Biosynthesis of siderophore group nonribosomal peptides
1. isochorismatase, EC 3.3.2.1
   H2O + Isochorismate -> 2,3-Dihydro-2,3-dihydroxybenzoate + Pyruvate  (cytosol)
   Genes: g.25726.CDS.1384 or g.25726.CDS.545

Squalene and cholesterol synthesis
1. Isopentenyl-Diphosphate D-Isomerase, EC 5.3.3.2
   Isopentenyl diphosphate <-> Dimethylallyl diphosphate  (cytosol)
   Genes: g.25726.CDS.1203 or g.25726.CDS.2389
2. Mevalonate Kinase (ATP) Cytosol
   ATP + (R)-mevalonate -> (R)-5-phosphonatomevalonate(3-) + ADP + H+  (cytosol)
   Genes: g.25726.CDS.407

Lipopolysaccharide biosynthesis
1. 3-deoxy-manno-octulosonate cytidylyltransferase, EC 2.7.7.38
   CTP + 3-Deoxy-D-manno-2-octulosonate -> CMP-3-deoxy-D-manno-octulosonate + Diphosphate  (cytosol)
   Genes: g.25726.CDS.1417

Taurine and hypotaurine metabolism
1. 3-Sulfoalanine Carboxy-Lyase, EC 4.1.1.15, 4.1.1.29
   L-cysteate(1-) + H+ -> CO2 + Taurine  (cytosol)
   Genes: g.25726.CDS.1423

Nitrogen metabolism
1. nitric oxide dioxygenase, EC 1.14.12.17
   NADH + 2 Nitric oxide + 2 O2 -> H+ + NAD+ + 2 Nitrate  (cytosol)
   Genes: 1229781.4.2439_87.peg
2. nitric oxide dioxygenase, EC 1.14.12.17
   NADPH + 2 Nitric oxide + 2 O2 -> H+ + NADP+ + 2 Nitrate  (cytosol)
   Genes: 1229781.4.2439_87.peg

Vitamin A metabolism
1. Retinol Dehydrogenase (All-Trans), EC 1.1.1.1, 1.1.1.105
   NAD+ + All-trans-Retinol <-> H+ + NADH + All-trans-Retinal  (cytosol)
   Genes: g.25726.CDS.2114 or g.25726.CDS.2633 or g.25726.CDS.18 or g.25726.CDS.228 or g.25726.CDS.1330 or g.25726.CDS.1215

Bile acid synthesis
1. Palmitoyl Coenzyme A Hydrolase
   choloyl-CoA(4-) + H2O -> Cholate + CoA + H+  (cytosol)
   Genes: g.25726.CDS.2985
2. Alcohol Dehydrogenase Bile Acid Biosynthesis
   NAD+ + 5beta-cholestane-3alpha,7alpha,26-triol <-> H+ + NADH + 3alpha,7alpha-dihydroxy-5beta-cholestan-26-al  (cytosol)
   Genes: g.25726.CDS.2114 or g.25726.CDS.2633 or g.25726.CDS.18 or g.25726.CDS.1215 or g.25726.CDS.1330 or g.25726.CDS.228

Lipoate metabolism
1. RE1944, EC 2.3.1.65
   ATP + Lipoate <-> lipoyl-AMP(1-) + Diphosphate  (cytosol)
   Genes: g.25726.CDS.3255 or g.25726.CDS.1928

Steroid metabolism
1. Steryl-Sulfatase, EC 3.1.6.2
   3beta-hydroxyandrost-5-en-17-one 3-sulfate(1-) + H2O -> 3beta-hydroxyandrost-5-en-17-one + H+ + sulfate  (cytosol)
   Genes: g.25726.CDS.2153

Others
1. Peptide-methionine thioredoxin-disulfide S-oxidoreductase
   H2O + Peptide-L-methionine + Oxidized thioredoxin <-> Peptide-L-methionine (R)-S-oxide + Reduced thioredoxin  (cytosol)
   Genes: g.25726.CDS.1751

CoA catabolism
1. ATP:Pantothenate 4-Phosphotransferase, EC 2.7.1.33
   N-[(R)-pantothenoyl]-L-cysteinate + ATP <-> N-((R)-4-Phosphopantothenoyl)-L-cysteine + ADP + H+  (cytosol)
   Genes: g.25726.CDS.704